Organism: Microlunatus elymi. Proteins placed by automatic annotation (unreviewed entries).

Sub-pathway: IMP from hypoxanthine
Step 1 of 1: hypoxanthine phosphoribosyltransferase (EC 2.4.2.8). Genes: hpt (FOE78_04040, A0A516PVJ0)
  GMP + diphosphate = guanine + 5-phospho-alpha-D-ribose 1-diphosphate [RHEA:25424]
  IMP + diphosphate = hypoxanthine + 5-phospho-alpha-D-ribose 1-diphosphate [RHEA:17973]

Pathway: IMP biosynthesis via salvage pathway (purine metabolism) in Microlunatus elymi.
